# vitamin A deficiency pathway

Organism: Sus scrofa
Source: Rat Genome Database Pathway Ontology annotations
Evidence codes: ISO sequence orthology

Genes annotated directly: ISO from SMPDB (31):
- ALDH1A1 (aldehyde dehydrogenase 1 family member A1)
- ALDH1A2 (aldehyde dehydrogenase 1 family member A2)
- AWAT1 (acyl-CoA wax alcohol acyltransferase 1)
- BCO1 (beta-carotene oxygenase 1)
- CYP26A1 (cytochrome P450 family 26 subfamily A member 1)
- CYP2A19 (cytochrome P450 family 2 subfamily A member 19)
- CYP2B6B (cytochrome P450 family 2 subfamily B member 6B)
- CYP3A22 (cytochrome P450 family 3 subfamily A member 22)
- CYP3A29 (cytochrome P450 family 3 subfamily A member 29)
- DGAT1 (diacylglycerol O-acyltransferase 1)
- DHRS3 (dehydrogenase/reductase 3)
- DHRS4 (dehydrogenase/reductase 4)
- DHRS9 (dehydrogenase/reductase 9)
- DNAJB11 (DnaJ heat shock protein family (Hsp40) member B11)
- ERP29 (endoplasmic reticulum protein 29)
- HSP90B1 (heat shock protein 90 beta family member 1)
- HSPA5 (heat shock protein family A (Hsp70) member 5)
- HYOU1 (hypoxia up-regulated 1)
- LOC100626199 (retinol dehydrogenase 16)
- LRAT (lecithin retinol acyltransferase)
- PDIA2 (protein disulfide isomerase family A member 2)
- PDIA4 (protein disulfide isomerase family A member 4)
- PDIA6 (protein disulfide isomerase family A member 6)
- PNPLA4 (patatin like domain 4, phospholipase and triacylglycerol lipase)
- PPIB (peptidylprolyl isomerase B)
- RDH11 (retinol dehydrogenase 11)
- RDH12 (retinol dehydrogenase 12)
- RDH8 (retinol dehydrogenase 8)
- RETSAT (retinol saturase)
- RPE65 (retinoid isomerohydrolase RPE65)
- SDF2L1 (stromal cell derived factor 2 like 1)

Identifier: PW:0001585
Synonyms: deficiency of vitamin A pathway; hypovitaminosis A pathway
Parent terms: is a avitaminosis pathway
